Organism: Rubrobacter xylanophilus DSM 9941. Proteins placed by automatic annotation (unreviewed entries).

Sub-pathway: D-glyceraldehyde 3-phosphate and glycerone phosphate from D-glucose
Step 3 of 4: diphosphate--fructose-6-phosphate 1-phosphotransferase (EC 2.7.1.90). Genes: pfp (Rxyl_2082, Q1AUA1)
  beta-D-fructose 6-phosphate + diphosphate = beta-D-fructose 1,6-bisphosphate + phosphate + H(+) [RHEA:13613]
Step 4 of 4: fructose-bisphosphate aldolase (EC 4.1.2.13). Genes: Rxyl_2541 (Q1AT20)
  beta-D-fructose 1,6-bisphosphate = D-glyceraldehyde 3-phosphate + dihydroxyacetone phosphate [RHEA:14729]

Sub-pathway: pyruvate from D-glyceraldehyde 3-phosphate
Step 5 of 5: pyruvate kinase (EC 2.7.1.40). Genes: Rxyl_0913 (Q1AXJ8)
  pyruvate + ATP = phosphoenolpyruvate + ADP + H(+) [RHEA:18157]

Not placed at a step:
Other members. Genes: Rxyl_2588 (Q1ASX3)

Pathway: glycolysis (carbohydrate degradation) in Rubrobacter xylanophilus DSM 9941.
